One subsystem of EMBL GEMs Chitinophaga filiformis DSM 527, a genome-scale metabolic model of Chitinophaga filiformis DSM 527: 6 reactions and 4 genes.
The model file names no subsystems; reactions are grouped by the subsystem or pathway that their identifiers have in BiGG, VMH, KEGG or MetaCyc, so a group may be only a fragment of its pathway.

reaction | equation | compartment | EC | gene rule | PMID
Alpha-glucuronidase, de-branching xylan | H2O + Xylan (4 backbone units, 1 glcur side chain) <-> D-Glucuronate + Xylotetraose | cytosol | - | WP_089830354.1 | -
Exo-xylosidase | 3 H2O + Xylotetraose <-> 4 D-Xylose | cytosol | - | WP_089828912.1 or WP_089834823.1 | -
Exo-xylosidase | 2 H2O + Xylotriose <-> 3 D-Xylose | cytosol | - | WP_089828912.1 or WP_089834823.1 | -
Exo-xylosidase | H2O + Xylobiose <-> 2 D-Xylose | cytosol | - | WP_089828912.1 or WP_089834823.1 | -
Xylanase (endo-acting) (extracellular) | H2O + Xylan (12 backbone units, 3 glcur side chain) -> Xylan (4 backbone units, 1 glcur side chain) + Xylan (8 backbone units, 2 glcur side chain) | extracellular space | - | WP_089832168.1 | -
Xylanase (endo-acting) (extracellular) | H2O + Xylan (8 backbone units, 2 glcur side chain) -> 2 Xylan (4 backbone units, 1 glcur side chain) | extracellular space | - | WP_089832168.1 | -

Subsystem: Xylan Metabolism